FMN biosynthesis in Microbacterium hatanonis

Class: Cofactor biosynthesis. Proteins placed by automatic annotation (unreviewed entries).

Sub-pathway: FMN from riboflavin (ATP route)
Step 1 of 1: riboflavin kinase (EC 2.7.1.26); FAD synthase (EC 2.7.7.2). Genes: FVP77_03460 (A0A5C8I3Q1)
  riboflavin + ATP = FMN + ADP + H(+) [RHEA:14357]
  FMN + ATP + H(+) = FAD + diphosphate [RHEA:17237]
